A KEGG organism pathway
Organism: Acinetobacter junii (Prokaryotes > Bacteria > other Gammaproteobacteria > Acinetobacter)
The steps and any description are KEGG's general ones. This genome's genes are matched to them by orthology.

## Reaction sequence 1
Step 1: L-Aspartate => 4-Phospho-L-aspartate. ATP + L-Aspartate <=> ADP + 4-Phospho-L-aspartate (R00480, EC 2.7.2.4). Catalysed by aspartate kinase: BVL33_12210.
Step 2: 4-Phospho-L-aspartate => L-Aspartate 4-semialdehyde. L-Aspartate 4-semialdehyde + Orthophosphate + NADP+ <=> 4-Phospho-L-aspartate + NADPH + H+ (R02291, EC 1.2.1.11). Catalysed by aspartate-semialdehyde dehydrogenase: BVL33_15240.
Step 3: L-Aspartate 4-semialdehyde => (2S,4S)-4-Hydroxy-2,3,4,5-tetrahydrodipicolinate. L-Aspartate 4-semialdehyde + Pyruvate <=> (2S,4S)-4-Hydroxy-2,3,4,5-tetrahydrodipicolinate + H2O (R10147, EC 4.3.3.7). Catalysed by 4-hydroxy-tetrahydrodipicolinate synthase: BVL33_01735.
Step 4: (2S,4S)-4-Hydroxy-2,3,4,5-tetrahydrodipicolinate => 2,3,4,5-Tetrahydrodipicolinate. 2,3,4,5-Tetrahydrodipicolinate + NAD+ + H2O <=> (2S,4S)-4-Hydroxy-2,3,4,5-tetrahydrodipicolinate + NADH + H+ (R04198, EC 1.17.1.8). Catalysed by 4-hydroxy-tetrahydrodipicolinate reductase: BVL33_01625. Alternatively: 2,3,4,5-Tetrahydrodipicolinate + NADP+ + H2O <=> (2S,4S)-4-Hydroxy-2,3,4,5-tetrahydrodipicolinate + NADPH + H+ (R04199, EC 1.17.1.8). Catalysed by 4-hydroxy-tetrahydrodipicolinate reductase: BVL33_01625.
Step 5: 2,3,4,5-Tetrahydrodipicolinate => N-Succinyl-2-L-amino-6-oxoheptanedioate. Succinyl-CoA + 2,3,4,5-Tetrahydrodipicolinate + H2O <=> CoA + N-Succinyl-2-L-amino-6-oxoheptanedioate (R04365, EC 2.3.1.117). Catalysed by 2,3,4,5-tetrahydropyridine-2,6-dicarboxylate N-succinyltransferase: BVL33_07000.
Step 6: N-Succinyl-2-L-amino-6-oxoheptanedioate <=> N-Succinyl-LL-2,6-diaminoheptanedioate. N-Succinyl-LL-2,6-diaminoheptanedioate + 2-Oxoglutarate <=> N-Succinyl-2-L-amino-6-oxoheptanedioate + L-Glutamate (R04475, EC 2.6.1.17). Catalysed by acetylornithine/N-succinyldiaminopimelate aminotransferase: BVL33_10350; N-succinyldiaminopimelate aminotransferase: BVL33_11480.
Step 7: N-Succinyl-LL-2,6-diaminoheptanedioate => LL-2,6-Diaminoheptanedioate. N-Succinyl-LL-2,6-diaminoheptanedioate + H2O <=> Succinate + LL-2,6-Diaminoheptanedioate (R02734, EC 3.5.1.18). Catalysed by succinyl-diaminopimelate desuccinylase: BVL33_14210.
Step 8: LL-2,6-Diaminoheptanedioate <=> meso-2,6-Diaminoheptanedioate (R02735, EC 5.1.1.7). Catalysed by diaminopimelate epimerase: BVL33_06695.
Step 9: meso-2,6-Diaminoheptanedioate => L-Lysine. meso-2,6-Diaminoheptanedioate <=> L-Lysine + CO2 (R00451, EC 4.1.1.20). Catalysed by diaminopimelate decarboxylase: BVL33_06690.

## Further reactions
* meso-2,6-Diaminoheptanedioate => UDP-N-acetylmuramoyl-L-alanyl-gamma-D-glutamyl-meso-2,6-diaminopimelate. ATP + UDP-N-acetylmuramoyl-L-alanyl-D-glutamate + meso-2,6-Diaminoheptanedioate <=> ADP + Orthophosphate + UDP-N-acetylmuramoyl-L-alanyl-gamma-D-glutamyl-meso-2,6-diaminopimelate (R02788, EC 6.3.2.13). Catalysed by UDP-N-acetylmuramoyl-L-alanyl-D-glutamate--2,6-diaminopimelate ligase: BVL33_02785.
* UDP-N-acetylmuramoyl-L-alanyl-gamma-D-glutamyl-meso-2,6-diaminopimelate => UDP-N-acetylmuramoyl-L-alanyl-D-glutamyl-6-carboxy-L-lysyl-D-alanyl-D-alanine. ATP + UDP-N-acetylmuramoyl-L-alanyl-gamma-D-glutamyl-meso-2,6-diaminopimelate + D-Alanyl-D-alanine <=> ADP + Orthophosphate + UDP-N-acetylmuramoyl-L-alanyl-D-glutamyl-6-carboxy-L-lysyl-D-alanyl-D-alanine (R04617, EC 6.3.2.10). Catalysed by UDP-N-acetylmuramoyl-tripeptide--D-alanyl-D-alanine ligase: BVL33_02790.
* L-Homoserine <=> L-Aspartate 4-semialdehyde. L-Homoserine + NAD+ <=> L-Aspartate 4-semialdehyde + NADH + H+ (R01773, EC 1.1.1.3). Catalysed by homoserine dehydrogenase: BVL33_16190.
* L-Homoserine <=> L-Aspartate 4-semialdehyde. L-Homoserine + NADP+ <=> L-Aspartate 4-semialdehyde + NADPH + H+ (R01775, EC 1.1.1.3). Catalysed by homoserine dehydrogenase: BVL33_16190.

## Compounds on the reference map, across all species
Acetyl-CoA; 2-Oxoglutarate; L-Lysine; L-Aspartate; L-Homoserine; 2-Oxoadipate; L-Aspartate 4-semialdehyde; N6-(L-1,3-Dicarboxypropyl)-L-lysine; LL-2,6-Diaminoheptanedioate; meso-2,6-Diaminoheptanedioate; L-2-Aminoadipate; (R)-2-Hydroxybutane-1,2,4-tricarboxylate; 4-Phospho-L-aspartate; L-2-Amino-6-oxoheptanedioate; 2,3,4,5-Tetrahydrodipicolinate; (Z)-But-1-ene-1,2,4-tricarboxylate; L-2-Aminoadipate 6-semialdehyde; N6-Acetyl-LL-2,6-diaminoheptanedioate; N-Succinyl-LL-2,6-diaminoheptanedioate; N-Succinyl-2-L-amino-6-oxoheptanedioate; UDP-N-acetylmuramoyl-L-alanyl-gamma-D-glutamyl-meso-2,6-diaminopimelate; UDP-N-acetylmuramoyl-L-alanyl-D-glutamyl-6-carboxy-L-lysyl-D-alanyl-D-alanine; alpha-Aminoadipoyl-S-acyl enzyme; N-Acetyl-L-2-amino-6-oxopimelate; L-2-Aminoadipate adenylate; Homoisocitrate; L-Pyrrolysine; LysW-gamma-L-alpha-aminoadipate; LysW-gamma-L-alpha-aminoadipyl 6-phosphate; LysW-gamma-L-alpha-aminoadipate 6-semialdehyde; LysW-gamma-L-lysine; (2S,4S)-4-Hydroxy-2,3,4,5-tetrahydrodipicolinate; (2R,3R)-3-Methylornithine; (2R,3R)-3-Methylornithinyl-N6-lysine; (2R,3R)-3-Methylglutamyl-5-semialdehyde-N6-lysine

This pathway is Lysine biosynthesis - Acinetobacter junii.
KEGG pathway ajn00300
Class: Metabolism > Amino acid metabolism

## Modules complete in this genome
* Lysine biosynthesis, succinyl-DAP pathway, aspartate => lysine (M00016)

## Related pathways
* Glycolysis / Gluconeogenesis; Citrate cycle (TCA cycle); Alanine, aspartate and glutamate metabolism; Glycine, serine and threonine metabolism; Lysine degradation; Peptidoglycan biosynthesis; Pyruvate metabolism
